# Carbohydrate metabolism > nucleotide sugar biosynthesis > UDP-N-acetylglucosamine biosynthesis > salvage biosynthesis > N-acetylglucosamine kinase

Organism: Eucalyptus grandis
Source: MapMan bin assignment (PLAZA 5.0)

Genes assigned to this bin (1):
- LOC104433504 (N-acetyl-D-glucosamine kinase)

Identifier: 3.13.9.2.1
Parent bin: Carbohydrate metabolism > nucleotide sugar biosynthesis > UDP-N-acetylglucosamine biosynthesis > salvage biosynthesis
